Organism: Calorimonas adulescens. Proteins placed by automatic annotation (unreviewed entries).

Member: anhydro-N-acetylmuramic acid kinase (EC 2.7.1.170). Genes: anmK (FWJ32_03215, A0A5D8QEI5)
  1,6-anhydro-N-acetyl-beta-muramate + ATP + H2O = N-acetyl-D-muramate 6-phosphate + ADP + H(+) [RHEA:24952]

Pathway: 1,6-anhydro-N-acetylmuramate degradation (amino-sugar metabolism) in Calorimonas adulescens.
